L-glutamate biosynthesis via GLT pathway in Plasmodium reichenowi

Class: Amino-acid biosynthesis. Proteins placed by automatic annotation (unreviewed entries).

Sub-pathway: L-glutamate from 2-oxoglutarate and L-glutamine (NAD(+) route)
Step 1 of 1: glutamate synthase (NADH) (EC 1.4.1.14). Genes: PRCDC_1434600 (A0A060RZA6)
  2 L-glutamate + NAD(+) = L-glutamine + 2-oxoglutarate + NADH + H(+) [RHEA:13753]
